UDP-N-acetyl-alpha-D-glucosamine biosynthesis in Oncorhynchus mykiss

Class: Nucleotide-sugar biosynthesis. Proteins placed by automatic annotation (unreviewed entries).

Sub-pathway: N-acetyl-alpha-D-glucosamine 1-phosphate from alpha-D-glucosamine 6-phosphate (route I)
Step 1 of 2: glucosamine-phosphate N-acetyltransferase (EC 2.3.1.4). Genes: gnpnat1 (A0A8C7RZ25)
  D-glucosamine 6-phosphate + acetyl-CoA = N-acetyl-D-glucosamine 6-phosphate + CoA + H(+) [RHEA:10292]
Step 2 of 2: phosphoacetylglucosamine mutase (EC 5.4.2.3). Genes: pgm3 (A0A060VPT7)
  N-acetyl-alpha-D-glucosamine 1-phosphate = N-acetyl-D-glucosamine 6-phosphate [RHEA:23804]

Sub-pathway: alpha-D-glucosamine 6-phosphate from D-fructose 6-phosphate
Step 1 of 1: glutamine--fructose-6-phosphate transaminase (isomerizing) (EC 2.6.1.16). Genes: LOC110488607 (A0A8C7NRI1), ENSOMYG00000008481.2 (A0A8C7P6B6), ENSOMYG00000020047.2 (A0A8C7QTZ3), ENSOMYG00000043235.2 (A0A8C7UHJ7), ENSOMYG00000046309.2 (A0A8C7UW42)
  D-fructose 6-phosphate + L-glutamine = D-glucosamine 6-phosphate + L-glutamate [RHEA:13237]
